Organism: Erythrobacter dokdonensis DSW-74. Proteins placed by automatic annotation (unreviewed entries).

Member: ferredoxin:protochlorophyllide reductase (ATP-dependent) (EC 1.3.7.7). Genes: bchL (I603_2381, A0A1A7BD51), bchB (I603_2383, A0A1A7BFA0), bchN (I603_2384, A0A1A7BG87)
  chlorophyllide a + oxidized 2[4Fe-4S]-[ferredoxin] + 2 ADP + 2 phosphate = protochlorophyllide a + reduced 2[4Fe-4S]-[ferredoxin] + 2 ATP + 2 H2O [RHEA:28202]
Member: magnesium-protoporphyrin IX monomethyl ester (oxidative) cyclase (EC 1.14.13.81). Genes: acsF (I603_2374, A0A1A7BG78)
  Mg-protoporphyrin IX 13-monomethyl ester + 3 NADPH + 3 O2 + 2 H(+) = 3,8-divinyl protochlorophyllide a + 3 NADP(+) + 5 H2O [RHEA:33235]

Pathway: bacteriochlorophyll biosynthesis (light-independent) (porphyrin-containing compound metabolism) in Erythrobacter dokdonensis DSW-74.
